Pathway: Valine, leucine and isoleucine degradation - Xenorhabdus taiwanensis
KEGG pathway xta00280
Organism: Xenorhabdus taiwanensis (Prokaryotes > Bacteria > Enterobacteria > Xenorhabdus)
Derived from the reference map by orthology, which does not show that the pathway is active here.
Only part of this genome's gene assignments is listed here.
Class: Metabolism > Amino acid metabolism

Reactions:
- Enzyme N6-(dihydrolipoyl)lysine => Enzyme N6-(lipoyl)lysine. Enzyme N6-(dihydrolipoyl)lysine + NAD+ <=> Enzyme N6-(lipoyl)lysine + NADH + H+ (R07618, EC 1.8.1.4). Catalysed by dihydrolipoyl dehydrogenase: lpdA (TCT1_28250).
- 2-Methylbut-2-enoyl-CoA => (2S,3S)-3-Hydroxy-2-methylbutanoyl-CoA. (2S,3S)-3-Hydroxy-2-methylbutanoyl-CoA <=> 2-Methylbut-2-enoyl-CoA + H2O (R04204, EC 4.2.1.17). Catalysed by 3-hydroxyacyl-CoA dehydrogenase / enoyl-CoA hydratase / 3-hydroxybutyryl-CoA epimerase / enoyl-CoA isomerase: fadB (TCT1_29650).
- (2S,3S)-3-Hydroxy-2-methylbutanoyl-CoA <=> 2-Methylacetoacetyl-CoA. (2S,3S)-3-Hydroxy-2-methylbutanoyl-CoA + NAD+ <=> 2-Methylacetoacetyl-CoA + NADH + H+ (R04203, EC 1.1.1.35). Catalysed by 3-hydroxyacyl-CoA dehydrogenase / enoyl-CoA hydratase / 3-hydroxybutyryl-CoA epimerase / enoyl-CoA isomerase: fadB.
- 2-Methylacetoacetyl-CoA => Propanoyl-CoA + Acetyl-CoA. Propanoyl-CoA + Acetyl-CoA <=> CoA + 2-Methylacetoacetyl-CoA (R00927, EC 2.3.1.16). Catalysed by acetyl-CoA acyltransferase: fadI (TCT1_24300), fadA (TCT1_29660).
- Acetyl-CoA <=> Acetoacetyl-CoA. 2 Acetyl-CoA <=> CoA + Acetoacetyl-CoA (R00238, EC 2.3.1.16). Catalysed by acetyl-CoA acyltransferase: fadI, fadA.
- 2-Methylprop-2-enoyl-CoA => (S)-3-Hydroxyisobutyryl-CoA. 2-Methylprop-2-enoyl-CoA + H2O <=> (S)-3-Hydroxyisobutyryl-CoA (R04224, EC 4.2.1.17). Catalysed by 3-hydroxyacyl-CoA dehydrogenase / enoyl-CoA hydratase / 3-hydroxybutyryl-CoA epimerase / enoyl-CoA isomerase: fadB.
- 3-Methylcrotonyl-CoA <=> 3-Hydroxyisovaleryl-CoA. 3-Hydroxyisovaleryl-CoA <=> 3-Methylcrotonyl-CoA + H2O (R04137, EC 4.2.1.17). Catalysed by 3-hydroxyacyl-CoA dehydrogenase / enoyl-CoA hydratase / 3-hydroxybutyryl-CoA epimerase / enoyl-CoA isomerase: fadB.
